Pathway: Valine, leucine and isoleucine biosynthesis - Ferrimonas lipolytica
KEGG pathway fes00290
Organism: Ferrimonas lipolytica (Prokaryotes > Bacteria > other Gammaproteobacteria > Ferrimonas)
Projected from a reference pathway through KEGG orthologs, so not all of it need apply to this organism.
Class: Metabolism > Amino acid metabolism

[Valine/isoleucine biosynthesis, pyruvate => valine / 2-oxobutanoate => isoleucine (module M00019, complete in this genome)]
1. Pyruvate => (S)-2-Acetolactate. (S)-2-Acetolactate + CO2 <=> 2 Pyruvate (R00226, EC 2.2.1.6). Catalysed by acetolactate synthase I/II/III large subunit: HER31_14815; acetolactate synthase II small subunit: ilvM (HER31_14810).
2. (S)-2-Acetolactate <=> 3-Hydroxy-3-methyl-2-oxobutanoic acid (R05071, EC 1.1.1.86). Catalysed by ketol-acid reductoisomerase: ilvC (HER31_14820).
3. 3-Hydroxy-3-methyl-2-oxobutanoic acid <=> (R)-2,3-Dihydroxy-3-methylbutanoate. (R)-2,3-Dihydroxy-3-methylbutanoate + NADP+ <=> 3-Hydroxy-3-methyl-2-oxobutanoic acid + NADPH + H+ (R04440, EC 1.1.1.86). Catalysed by ketol-acid reductoisomerase: ilvC.
Alternative to steps 2-3: (S)-2-Acetolactate => (R)-2,3-Dihydroxy-3-methylbutanoate. (R)-2,3-Dihydroxy-3-methylbutanoate + NADP+ <=> (S)-2-Acetolactate + NADPH + H+ (R04439, EC 1.1.1.86). Catalysed by ketol-acid reductoisomerase: ilvC.
4. (R)-2,3-Dihydroxy-3-methylbutanoate => 3-Methyl-2-oxobutanoic acid. (R)-2,3-Dihydroxy-3-methylbutanoate <=> 3-Methyl-2-oxobutanoic acid + H2O (R04441, EC 4.2.1.9). Catalysed by dihydroxy-acid dehydratase: ilvD (HER31_14800).
5. 3-Methyl-2-oxobutanoic acid => L-Valine. L-Valine + 2-Oxoglutarate <=> 3-Methyl-2-oxobutanoic acid + L-Glutamate (R01214, EC 2.6.1.42). Catalysed by branched-chain amino acid aminotransferase: HER31_14805.
6. New starting compound: 2-Oxobutanoate => (S)-2-Aceto-2-hydroxybutanoate. Pyruvate + 2-Oxobutanoate <=> (S)-2-Aceto-2-hydroxybutanoate + CO2 (R08648, EC 2.2.1.6). Catalysed by acetolactate synthase I/II/III large subunit: HER31_14815; acetolactate synthase II small subunit: ilvM.
7. (S)-2-Aceto-2-hydroxybutanoate <=> (R)-3-Hydroxy-3-methyl-2-oxopentanoate (R05069, EC 1.1.1.86). Catalysed by ketol-acid reductoisomerase: ilvC.
8. (R)-3-Hydroxy-3-methyl-2-oxopentanoate <=> (R)-2,3-Dihydroxy-3-methylpentanoate. (R)-2,3-Dihydroxy-3-methylpentanoate + NADP+ <=> (R)-3-Hydroxy-3-methyl-2-oxopentanoate + NADPH + H+ (R05068, EC 1.1.1.86). Catalysed by ketol-acid reductoisomerase: ilvC.
9. (R)-2,3-Dihydroxy-3-methylpentanoate => (S)-3-Methyl-2-oxopentanoic acid. (R)-2,3-Dihydroxy-3-methylpentanoate <=> (S)-3-Methyl-2-oxopentanoic acid + H2O (R05070, EC 4.2.1.9). Catalysed by dihydroxy-acid dehydratase: ilvD.
10. (S)-3-Methyl-2-oxopentanoic acid => L-Isoleucine. L-Isoleucine + 2-Oxoglutarate <=> (S)-3-Methyl-2-oxopentanoic acid + L-Glutamate (R02199, EC 2.6.1.42). Catalysed by branched-chain amino acid aminotransferase: HER31_14805.

[Leucine biosynthesis, 2-oxoisovalerate => 2-oxoisocaproate (module M00432, complete in this genome)]
1. 3-Methyl-2-oxobutanoic acid + Acetyl-CoA => alpha-Isopropylmalate. alpha-Isopropylmalate + CoA <=> Acetyl-CoA + 3-Methyl-2-oxobutanoic acid + H2O (R01213, EC 2.3.3.13). Catalysed by 2-isopropylmalate synthase: leuA (HER31_15025).
2. alpha-Isopropylmalate <=> (2R,3S)-3-Isopropylmalate. alpha-Isopropylmalate <=> 2-Isopropylmaleate + H2O (R03968, EC 4.2.1.33). Catalysed by 3-isopropylmalate/(R)-2-methylmalate dehydratase large subunit: leuC (HER31_15015); 3-isopropylmalate/(R)-2-methylmalate dehydratase small subunit: leuD (HER31_15010). Then: (2R,3S)-3-Isopropylmalate <=> 2-Isopropylmaleate + H2O (R04001, EC 4.2.1.33). Catalysed by 3-isopropylmalate/(R)-2-methylmalate dehydratase large subunit: leuC; 3-isopropylmalate/(R)-2-methylmalate dehydratase small subunit: leuD.
3. (2R,3S)-3-Isopropylmalate => 4-Methyl-2-oxopentanoate. (2R,3S)-3-Isopropylmalate + NAD+ <=> (2S)-2-Isopropyl-3-oxosuccinate + NADH + H+ (R04426, EC 1.1.1.85). Catalysed by 3-isopropylmalate dehydrogenase: leuB (HER31_15020). Then: 4-Methyl-2-oxopentanoate + CO2 <=> (2S)-2-Isopropyl-3-oxosuccinate (R01652). Non-enzymatic.

[Isoleucine biosynthesis, pyruvate => 2-oxobutanoate (module M00535, partly present)]
1. Pyruvate => (R)-2-Methylmalate. Reaction R07399. No gene is listed for this step.
2. (R)-2-Methylmalate => 2-Methylmaleate. (R)-2-Methylmalate <=> 2-Methylmaleate + H2O (R03896, EC 4.2.1.35). Catalysed by 3-isopropylmalate/(R)-2-methylmalate dehydratase large subunit: leuC; 3-isopropylmalate/(R)-2-methylmalate dehydratase small subunit: leuD.
3. 2-Methylmaleate => D-erythro-3-Methylmalate. 2-Methylmaleate + H2O <=> D-erythro-3-Methylmalate (R03898, EC 4.2.1.35). Catalysed by 3-isopropylmalate/(R)-2-methylmalate dehydratase large subunit: leuC; 3-isopropylmalate/(R)-2-methylmalate dehydratase small subunit: leuD.
4. D-erythro-3-Methylmalate => 2-Oxobutanoate. 2-Oxobutanoate + CO2 + NADH + H+ <=> D-erythro-3-Methylmalate + NAD+ (R00994, EC 1.1.1.85). Catalysed by 3-isopropylmalate dehydrogenase: leuB.

[Further reactions]
L-Threonine => 2-Oxobutanoate. L-Threonine <=> 2-Oxobutanoate + Ammonia (R00996, EC 4.3.1.19). Catalysed by threonine dehydratase: ilvA (HER31_14795).
3-Methyl-2-oxobutanoic acid <=> L-Valine. L-Valine + Pyruvate <=> 3-Methyl-2-oxobutanoic acid + L-Alanine (R01215, EC 2.6.1.66). Catalysed by alanine-synthesizing transaminase: HER31_04140.
3-Methyl-2-oxobutanoic acid => L-Valine. L-Valine + H2O + NAD+ <=> 3-Methyl-2-oxobutanoic acid + Ammonia + NADH + H+ (R01434, EC 1.4.1.9). Catalysed by leucine dehydrogenase: HER31_07200.
(S)-3-Methyl-2-oxopentanoic acid => L-Isoleucine. L-Isoleucine + NAD+ + H2O <=> (S)-3-Methyl-2-oxopentanoic acid + Ammonia + NADH + H+ (R02196, EC 1.4.1.9). Catalysed by leucine dehydrogenase: HER31_07200.
L-Leucine <=> 4-Methyl-2-oxopentanoate. L-Leucine + H2O + NAD+ <=> 4-Methyl-2-oxopentanoate + Ammonia + NADH + H+ (R01088, EC 1.4.1.9). Catalysed by leucine dehydrogenase: HER31_07200.
L-Leucine <=> 4-Methyl-2-oxopentanoate. L-Leucine + 2-Oxoglutarate <=> 4-Methyl-2-oxopentanoate + L-Glutamate (R01090, EC 2.6.1.42). Catalysed by branched-chain amino acid aminotransferase: HER31_14805.

[Modules complete in this genome]
Valine/isoleucine biosynthesis, pyruvate => valine / 2-oxobutanoate => isoleucine (M00019)
Isoleucine biosynthesis, threonine => 2-oxobutanoate => isoleucine (M00570)
Leucine biosynthesis, 2-oxoisovalerate => 2-oxoisocaproate (M00432)
